Organism: Lotus japonicus
Source: MapMan bin assignment (MapMan store resource 543)

Genes assigned to this bin (1):
- lotjagi3g1v0539300

MapMan bin: External stimuli response > temperature > cold response > cold sensor (COLD1)
Identifier: 26.4.3.1
Parent bin: External stimuli response > temperature > cold response
